# Vesicle trafficking > post-Golgi trafficking > clathrin coated vesicle (CCV) machinery > TPLATE cargo co-adaptor complex > component TPLATE

Organism: Erigeron canadensis
Source: MapMan bin assignment (PLAZA 5.0)

Genes assigned to this bin (1):
- ECA238G4317

Identifier: 22.3.1.7.1
Parent bin: Vesicle trafficking > post-Golgi trafficking > clathrin coated vesicle (CCV) machinery > TPLATE cargo co-adaptor complex
